Organism: Glycine soja

Inferred computationally, by protein orthology, from the curated rice pathway; names of forms and residue numbers follow that pathway's proteins.

Steps in order:

(1) Xylose isomerase
D-xylose => D-xylulose
Location: cytosol
Catalyst: LOC114393701, xylose isomerase activity (EC 5.3.1.5)
Where:
  D-xylose = aldehydo-D-xylose
Followed by: step 2

(2) Xylulokinase
ATP + D-xylulose => ADP + D-xylulose 5-phosphate + H+
Location: cytosol
Catalyst: LOC114409161, D-xylulokinase activity (EC 2.7.1.17)

Participating genes (2): LOC114393701, LOC114409161

Pathway: Xylose degradation
Plant Reactome R-GSO-1119451

Parent pathway: Carbohydrate metabolism